(R,R)-butane-2,3-diol biosynthesis in Silvibacterium bohemicum

Class: Polyol metabolism. Proteins placed by automatic annotation (unreviewed entries).

Sub-pathway: (R,R)-butane-2,3-diol from pyruvate
Step 2 of 3: acetolactate decarboxylase (EC 4.1.1.5). Genes: HNQ77_005438 (A0A841K207)
  (2S)-2-acetolactate + H(+) = (R)-acetoin + CO2 [RHEA:21580]
